Hydrogen sulfide biosynthesis in Amycolatopsis tolypomycina

Class: Sulfur metabolism. Proteins placed by automatic annotation (unreviewed entries).

Sub-pathway: sulfite from sulfate
Step 1 of 3: sulfate adenylyltransferase (EC 2.7.7.4); adenylyl-sulfate kinase (EC 2.7.1.25). Genes: cysC (SAMN04489727_3594, A0A1H4S5X2)
  sulfate + ATP + H(+) = adenosine 5'-phosphosulfate + diphosphate [RHEA:18133]
  adenosine 5'-phosphosulfate + ATP = 3'-phosphoadenylyl sulfate + ADP + H(+) [RHEA:24152]
